Organism: Sharpea porci. Proteins placed by automatic annotation (unreviewed entries).

Sub-pathway: L-glutamate 5-semialdehyde from L-glutamate
Step 1 of 2: glutamate 5-kinase (EC 2.7.2.11). Genes: proB (FYJ79_12090, A0A844FW39)
  L-glutamate + ATP = L-glutamyl 5-phosphate + ADP [RHEA:14877]
Step 2 of 2: glutamate-5-semialdehyde dehydrogenase (EC 1.2.1.41). Genes: proA (FYJ79_12085, A0A844FWD9)
  L-glutamate 5-semialdehyde + phosphate + NADP(+) = L-glutamyl 5-phosphate + NADPH + H(+) [RHEA:19541]

Sub-pathway: L-proline from L-glutamate 5-semialdehyde
Step 1 of 1: pyrroline-5-carboxylate reductase (EC 1.5.1.2). Genes: proC (FYJ79_00010, A0A844FQ38)
  L-proline + NAD(+) = (S)-1-pyrroline-5-carboxylate + NADH + 2 H(+) [RHEA:14105]
  L-proline + NADP(+) = (S)-1-pyrroline-5-carboxylate + NADPH + 2 H(+) [RHEA:14109]

Pathway: L-proline biosynthesis (amino-acid biosynthesis) in Sharpea porci.
